Toluene degradation - Lysobacter yananisis
KEGG pathway lya00623
Organism: Lysobacter yananisis (Prokaryotes > Bacteria > other Gammaproteobacteria > Lysobacter)
The steps and any description are KEGG's general ones. This genome's genes are matched to them by orthology.
Class: Metabolism > Xenobiotics biodegradation and metabolism

Reactions
3-Chloro-2-methyldienelactone => 3-Chloro-2-methylmaleylacetate. 3-Chloro-2-methyldienelactone + H2O <=> 3-Chloro-2-methylmaleylacetate (R09220, EC 3.1.1.45). Catalysed by carboxymethylenebutenolidase: RDV84_16855.
2-Chloro-5-methyl-cis-dienelactone => 2-Chloro-5-methylmaleylacetate. 2-Chloro-5-methyl-cis-dienelactone + H2O <=> 2-Chloro-5-methylmaleylacetate (R09222, EC 3.1.1.45). Catalysed by carboxymethylenebutenolidase: RDV84_16855.
